Organism: Rattus norvegicus (translated from human by orthology)

Regulation collected from pathway and interaction resources:
1. A0A0G2JSI8 regulates transcription of [this gene product] [HTRIdb; PMID 20610535]

Target: A0A8I6AFV0
Identifier: A0A8I6AFV0